Organism: Candidatus Ornithobacterium hominis. Proteins placed by automatic annotation (unreviewed entries).

Sub-pathway: iminoaspartate from L-aspartate (oxidase route)
Step 1 of 1: L-aspartate oxidase (EC 1.4.3.16). Genes: nadB (SAMEA104719789_00309, A0A383TU84)
  L-aspartate + O2 = iminosuccinate + H2O2 [RHEA:25876]

Sub-pathway: nicotinate D-ribonucleotide from nicotinate
Step 1 of 1: nicotinate phosphoribosyltransferase (EC 6.3.4.21). Genes: pncB2 (SAMEA104719789_00602, A0A383TXR4)
  5-phospho-alpha-D-ribose 1-diphosphate + nicotinate + ATP + H2O = nicotinate beta-D-ribonucleotide + ADP + phosphate + diphosphate [RHEA:36163]

Sub-pathway: quinolinate from iminoaspartate
Step 1 of 1: quinolinate synthase (EC 2.5.1.72). Genes: nadA (SAMEA104719789_00308, A0A383TWP4)
  iminosuccinate + dihydroxyacetone phosphate = quinolinate + phosphate + 2 H2O + H(+) [RHEA:25888]

Sub-pathway: nicotinate D-ribonucleotide from quinolinate
Step 1 of 1: nicotinate-nucleotide diphosphorylase (carboxylating) (EC 2.4.2.19). Genes: nadC (SAMEA104719789_00310, A0A383TUH2)
  nicotinate beta-D-ribonucleotide + CO2 + diphosphate = quinolinate + 5-phospho-alpha-D-ribose 1-diphosphate + 2 H(+) [RHEA:12733]

Sub-pathway: deamido-NAD(+) from nicotinate D-ribonucleotide
Step 1 of 1: nicotinate-nucleotide adenylyltransferase (EC 2.7.7.18). Genes: nadD (SAMEA104719789_00803, A0A383TYQ8)
  nicotinate beta-D-ribonucleotide + ATP + H(+) = deamido-NAD(+) + diphosphate [RHEA:22860]

Sub-pathway: NAD(+) from deamido-NAD(+) (ammonia route)
Step 1 of 1: NAD(+) synthase (EC 6.3.1.5). Genes: nadE (SAMEA104719789_00727, A0A383TY45)
  deamido-NAD(+) + NH4(+) + ATP = AMP + diphosphate + NAD(+) + H(+) [RHEA:21188]

Pathway: NAD(+) biosynthesis (cofactor biosynthesis) in Candidatus Ornithobacterium hominis.
